# Glycolysis / Gluconeogenesis - Denitrobacterium detoxificans
KEGG pathway ddt00010
Organism: Denitrobacterium detoxificans (Prokaryotes > Bacteria > Actinomycetota > Denitrobacterium)
The steps and any description are KEGG's general ones. This genome's genes are matched to them by orthology.
Class: Metabolism > Carbohydrate metabolism

Glycolysis is the process of converting glucose into pyruvate and generating small amounts of ATP (energy) and NADH (reducing power). It is a central pathway that produces important precursor metabolites: six-carbon compounds of glucose-6P and fructose-6P and three-carbon compounds of glycerone-P, glyceraldehyde-3P, glycerate-3P, phosphoenolpyruvate, and pyruvate. Acetyl-CoA, another important precursor metabolite, is produced by oxidative decarboxylation of pyruvate. When the enzyme genes of this pathway are examined in completely sequenced genomes, the reaction steps of three-carbon compounds from glycerone-P to pyruvate form a conserved core module, which is found in almost all organisms and which sometimes contains operon structures in bacterial genomes. Gluconeogenesis is a synthesis pathway of glucose from noncarbohydrate precursors. It is essentially a reversal of glycolysis with minor variations of alternative paths.

Gluconeogenesis, oxaloacetate => fructose-6P (module M00003, partly present):
Step 1: Oxaloacetate => Phosphoenolpyruvate. Reaction R00431 or R00726 or R00341. No gene is listed for this step.
Step 2: Phosphoenolpyruvate <=> 2-Phospho-D-glycerate. 2-Phospho-D-glycerate <=> Phosphoenolpyruvate + H2O (R00658, EC 4.2.1.11). Catalysed by enolase 1/2/3: eno (AAY81_07710).
Step 3: 2-Phospho-D-glycerate <=> 3-Phospho-D-glycerate (R01518, EC 5.4.2.12). Catalysed by 2,3-bisphosphoglycerate-independent phosphoglycerate mutase: AAY81_05525.
Step 4: 3-Phospho-D-glycerate <=> 3-Phospho-D-glyceroyl phosphate. ATP + 3-Phospho-D-glycerate <=> ADP + 3-Phospho-D-glyceroyl phosphate (R01512, EC 2.7.2.3). Catalysed by phosphoglycerate kinase: pgk (AAY81_05515).
Step 5: 3-Phospho-D-glyceroyl phosphate <=> D-Glyceraldehyde 3-phosphate. D-Glyceraldehyde 3-phosphate + Orthophosphate + NAD+ <=> 3-Phospho-D-glyceroyl phosphate + NADH + H+ (R01061, EC 1.2.1.12). Catalysed by glyceraldehyde 3-phosphate dehydrogenase (phosphorylating): AAY81_05510.
Step 6: D-Glyceraldehyde 3-phosphate <=> Glycerone phosphate (R01015, EC 5.3.1.1). Catalysed by triosephosphate isomerase (TIM): tpiA (AAY81_05520).
Step 7: Glycerone phosphate + D-Glyceraldehyde 3-phosphate <=> D-Fructose 1,6-bisphosphate. D-Fructose 1,6-bisphosphate <=> Glycerone phosphate + D-Glyceraldehyde 3-phosphate (R01068, EC 4.1.2.13). Catalysed by fructose-bisphosphate aldolase / 6-deoxy-5-ketofructose 1-phosphate synthase: AAY81_07945.
Step 8: D-Fructose 1,6-bisphosphate => D-Fructose 6-phosphate. D-Fructose 1,6-bisphosphate + H2O <=> D-Fructose 6-phosphate + Orthophosphate (R00762, EC 3.1.3.11). Catalysed by fructose-1,6-bisphosphatase III: AAY81_08995.

Further reactions:
  alpha-D-Glucose 6-phosphate <=> D-Fructose 6-phosphate (R13199, EC 5.3.1.9). Catalysed by glucose-6-phosphate isomerase: AAY81_00415.
  Pyruvate <=> Acetyl-CoA. 2 Reduced ferredoxin + Acetyl-CoA + CO2 + 2 H+ <=> 2 Oxidized ferredoxin + Pyruvate + CoA (R01196, EC 1.2.7.1, 1.2.7.11). Catalysed by pyruvate ferredoxin oxidoreductase alpha subunit: porA (AAY81_05205); pyruvate ferredoxin oxidoreductase beta subunit: AAY81_05210; pyruvate ferredoxin oxidoreductase delta subunit: AAY81_05200; pyruvate ferredoxin oxidoreductase gamma subunit: AAY81_05195; 2-oxoglutarate/2-oxoacid ferredoxin oxidoreductase subunit alpha: AAY81_06105; 2-oxoglutarate/2-oxoacid ferredoxin oxidoreductase subunit beta: AAY81_06100; pyruvate-ferredoxin/flavodoxin oxidoreductase: AAY81_07180.
  alpha-D-Glucose 6-phosphate <=> beta-D-Glucose 6-phosphate (R02739, EC 5.3.1.9). Catalysed by glucose-6-phosphate isomerase: AAY81_00415.
  alpha-D-Glucose 6-phosphate <=> beta-D-Fructose 6-phosphate (R02740, EC 5.3.1.9). Catalysed by glucose-6-phosphate isomerase: AAY81_00415.
  Pyruvate <=> Phosphoenolpyruvate. ATP + Pyruvate + Orthophosphate <=> AMP + Phosphoenolpyruvate + Diphosphate (R00206, EC 2.7.9.1). Catalysed by pyruvate, orthophosphate dikinase: AAY81_04300.
  Acetate => Acetyl-CoA. ATP + Acetate + CoA <=> AMP + Diphosphate + Acetyl-CoA (R00235, EC 6.2.1.1). Catalysed by acetyl-CoA synthetase: AAY81_07340, AAY81_06125.
  D-Glucose 1-phosphate <=> alpha-D-Glucose 6-phosphate (R00959, EC 5.4.2.2). Catalysed by phosphoglucomutase: AAY81_05685.

Modules complete in this genome:
  Pyruvate oxidation, pyruvate => acetyl-CoA (M00307)
